Fatty acid biosynthesis - Pseudomonas viridiflava
KEGG pathway pvd00061
Organism: Pseudomonas viridiflava (Prokaryotes > Bacteria > other Gammaproteobacteria > Pseudomonas)
The steps and any description are KEGG's general ones. This genome's genes are matched to them by orthology.
Only part of this genome's gene assignments is listed here.
Class: Metabolism > Lipid metabolism

Fatty acid biosynthesis, elongation (module M00083, complete in this genome):
(1) Acetyl-[acyl-carrier protein] + Malonyl-[acyl-carrier protein] => Acetoacetyl-[acp]. Acetyl-[acyl-carrier protein] + Malonyl-[acyl-carrier protein] <=> Acetoacetyl-[acp] + CO2 + Acyl-carrier protein (R04355, EC 2.3.1.179, 2.3.1.41). Catalysed by 3-oxoacyl-[acyl-carrier-protein] synthase I: CFBP1590_0444, fabB (CFBP1590__2067); 3-oxoacyl-[acyl-carrier-protein] synthase II: CFBP1590_0441, fabF (CFBP1590__3619), fabF (CFBP1590__3810).
(2) Acetoacetyl-[acp] <=> (3R)-3-Hydroxybutanoyl-[acyl-carrier protein]. (3R)-3-Hydroxybutanoyl-[acyl-carrier protein] + NADP+ <=> Acetoacetyl-[acp] + NADPH + H+ (R04533, EC 1.1.1.100). Catalysed by 3-oxoacyl-[acyl-carrier protein] reductase: fabG (CFBP1590_0442), CFBP1590_0904, CFBP1590__1194, CFBP1590__1356, bdcA (CFBP1590__1948), fabG (CFBP1590__3812).
(3) (3R)-3-Hydroxybutanoyl-[acyl-carrier protein] <=> But-2-enoyl-[acyl-carrier protein]. (3R)-3-Hydroxybutanoyl-[acyl-carrier protein] <=> But-2-enoyl-[acyl-carrier protein] + H2O (R04428, EC 4.2.1.59). Catalysed by 3-hydroxyacyl-[acyl-carrier protein] dehydratase / trans-2-decenoyl-[acyl-carrier protein] isomerase: fabA (CFBP1590__2068); 3-hydroxyacyl-[acyl-carrier-protein] dehydratase: fabZ (CFBP1590__4035).
(4) But-2-enoyl-[acyl-carrier protein] <=> Butyryl-[acp]. Butyryl-[acp] + NAD+ <=> But-2-enoyl-[acyl-carrier protein] + NADH + H+ (R04429, EC 1.3.1.9). Catalysed by enoyl-[acyl-carrier protein] reductase I: fabI (CFBP1590__3711). Alternatively: Butyryl-[acp] + NADP+ <=> But-2-enoyl-[acyl-carrier protein] + NADPH + H+ (R04430, EC 1.3.1.10). Catalysed by enoyl-[acyl-carrier protein] reductase I: fabI.
(5) Butyryl-[acp] + Malonyl-[acyl-carrier protein] => 3-Oxohexanoyl-[acp]. Butyryl-[acp] + Malonyl-[acyl-carrier protein] <=> 3-Oxohexanoyl-[acp] + CO2 + Acyl-carrier protein (R04952, EC 2.3.1.179, 2.3.1.41). Catalysed by 3-oxoacyl-[acyl-carrier-protein] synthase I: CFBP1590_0444, fabB; 3-oxoacyl-[acyl-carrier-protein] synthase II: CFBP1590_0441, fabF.
(6) 3-Oxohexanoyl-[acp] <=> (3R)-3-Hydroxyhexanoyl-[acyl-carrier protein]. (3R)-3-Hydroxyhexanoyl-[acyl-carrier protein] + NADP+ <=> 3-Oxohexanoyl-[acp] + NADPH + H+ (R04953, EC 1.1.1.100). Catalysed by 3-oxoacyl-[acyl-carrier protein] reductase: fabG, CFBP1590_0904, CFBP1590__1194, CFBP1590__1356, bdcA.
(7) (3R)-3-Hydroxyhexanoyl-[acyl-carrier protein] <=> trans-Hex-2-enoyl-[acp]. (3R)-3-Hydroxyhexanoyl-[acyl-carrier protein] <=> trans-Hex-2-enoyl-[acp] + H2O (R04954, EC 4.2.1.59). Catalysed by 3-hydroxyacyl-[acyl-carrier protein] dehydratase / trans-2-decenoyl-[acyl-carrier protein] isomerase: fabA; 3-hydroxyacyl-[acyl-carrier-protein] dehydratase: fabZ.
(8) trans-Hex-2-enoyl-[acp] <=> Hexanoyl-[acp]. Hexanoyl-[acp] + NAD+ <=> trans-Hex-2-enoyl-[acp] + NADH + H+ (R04955, EC 1.3.1.9). Catalysed by enoyl-[acyl-carrier protein] reductase I: fabI. Alternatively: Hexanoyl-[acp] + NADP+ <=> trans-Hex-2-enoyl-[acp] + NADPH + H+ (R04956, EC 1.3.1.10). Catalysed by enoyl-[acyl-carrier protein] reductase I: fabI.
(9) Hexanoyl-[acp] + Malonyl-[acyl-carrier protein] => 3-Oxooctanoyl-[acp]. Hexanoyl-[acp] + Malonyl-[acyl-carrier protein] <=> 3-Oxooctanoyl-[acp] + CO2 + Acyl-carrier protein (R04957, EC 2.3.1.179, 2.3.1.41). Catalysed by 3-oxoacyl-[acyl-carrier-protein] synthase I: CFBP1590_0444, fabB; 3-oxoacyl-[acyl-carrier-protein] synthase II: CFBP1590_0441, fabF.
(10) 3-Oxooctanoyl-[acp] <=> (3R)-3-Hydroxyoctanoyl-[acyl-carrier protein]. (3R)-3-Hydroxyoctanoyl-[acyl-carrier protein] + NADP+ <=> 3-Oxooctanoyl-[acp] + NADPH + H+ (R04536, EC 1.1.1.100). Catalysed by 3-oxoacyl-[acyl-carrier protein] reductase: fabG, CFBP1590_0904, CFBP1590__1194, CFBP1590__1356, bdcA.
(11) (3R)-3-Hydroxyoctanoyl-[acyl-carrier protein] <=> trans-Oct-2-enoyl-[acp]. (3R)-3-Hydroxyoctanoyl-[acyl-carrier protein] <=> trans-Oct-2-enoyl-[acp] + H2O (R04537, EC 4.2.1.59). Catalysed by 3-hydroxyacyl-[acyl-carrier protein] dehydratase / trans-2-decenoyl-[acyl-carrier protein] isomerase: fabA; 3-hydroxyacyl-[acyl-carrier-protein] dehydratase: fabZ.
(12) trans-Oct-2-enoyl-[acp] <=> Octanoyl-[acp]. Octanoyl-[acp] + NAD+ <=> trans-Oct-2-enoyl-[acp] + NADH + H+ (R04958, EC 1.3.1.9). Catalysed by enoyl-[acyl-carrier protein] reductase I: fabI. Alternatively: Octanoyl-[acp] + NADP+ <=> trans-Oct-2-enoyl-[acp] + NADPH + H+ (R04959, EC 1.3.1.10). Catalysed by enoyl-[acyl-carrier protein] reductase I: fabI.
(13) Octanoyl-[acp] + Malonyl-[acyl-carrier protein] => 3-Oxodecanoyl-[acp]. Octanoyl-[acp] + Malonyl-[acyl-carrier protein] <=> 3-Oxodecanoyl-[acp] + CO2 + Acyl-carrier protein (R04960, EC 2.3.1.179, 2.3.1.41). Catalysed by 3-oxoacyl-[acyl-carrier-protein] synthase I: CFBP1590_0444, fabB; 3-oxoacyl-[acyl-carrier-protein] synthase II: CFBP1590_0441, fabF.
(14) 3-Oxodecanoyl-[acp] <=> (3R)-3-Hydroxydecanoyl-[acyl-carrier protein]. (3R)-3-Hydroxydecanoyl-[acyl-carrier protein] + NADP+ <=> 3-Oxodecanoyl-[acp] + NADPH (R04534, EC 1.1.1.100). Catalysed by 3-oxoacyl-[acyl-carrier protein] reductase: fabG, CFBP1590_0904, CFBP1590__1194, CFBP1590__1356, bdcA.
(15) (3R)-3-Hydroxydecanoyl-[acyl-carrier protein] <=> trans-Dec-2-enoyl-[acp]. (3R)-3-Hydroxydecanoyl-[acyl-carrier protein] <=> trans-Dec-2-enoyl-[acp] + H2O (R04535, EC 4.2.1.59). Catalysed by 3-hydroxyacyl-[acyl-carrier protein] dehydratase / trans-2-decenoyl-[acyl-carrier protein] isomerase: fabA; 3-hydroxyacyl-[acyl-carrier-protein] dehydratase: fabZ.
(16) trans-Dec-2-enoyl-[acp] <=> Decanoyl-[acp]. Decanoyl-[acp] + NAD+ <=> trans-Dec-2-enoyl-[acp] + NADH + H+ (R04961, EC 1.3.1.9). Catalysed by enoyl-[acyl-carrier protein] reductase I: fabI. Alternatively: Decanoyl-[acp] + NADP+ <=> trans-Dec-2-enoyl-[acp] + NADPH + H+ (R04962, EC 1.3.1.10). Catalysed by enoyl-[acyl-carrier protein] reductase I: fabI.
(17) Decanoyl-[acp] + Malonyl-[acyl-carrier protein] => 3-Oxododecanoyl-[acp]. Decanoyl-[acp] + Malonyl-[acyl-carrier protein] <=> 3-Oxododecanoyl-[acp] + CO2 + Acyl-carrier protein (R04963, EC 2.3.1.179, 2.3.1.41). Catalysed by 3-oxoacyl-[acyl-carrier-protein] synthase I: CFBP1590_0444, fabB; 3-oxoacyl-[acyl-carrier-protein] synthase II: CFBP1590_0441, fabF.
(18) 3-Oxododecanoyl-[acp] <=> (3R)-3-Hydroxydodecanoyl-[acyl-carrier protein]. (3R)-3-Hydroxydodecanoyl-[acyl-carrier protein] + NADP+ <=> 3-Oxododecanoyl-[acp] + NADPH + H+ (R04964, EC 1.1.1.100). Catalysed by 3-oxoacyl-[acyl-carrier protein] reductase: fabG, CFBP1590_0904, CFBP1590__1194, CFBP1590__1356, bdcA.
(19) (3R)-3-Hydroxydodecanoyl-[acyl-carrier protein] <=> trans-Dodec-2-enoyl-[acp]. (3R)-3-Hydroxydodecanoyl-[acyl-carrier protein] <=> trans-Dodec-2-enoyl-[acp] + H2O (R04965, EC 4.2.1.59). Catalysed by 3-hydroxyacyl-[acyl-carrier protein] dehydratase / trans-2-decenoyl-[acyl-carrier protein] isomerase: fabA; 3-hydroxyacyl-[acyl-carrier-protein] dehydratase: fabZ.
(20) trans-Dodec-2-enoyl-[acp] <=> Dodecanoyl-[acyl-carrier protein]. Dodecanoyl-[acyl-carrier protein] + NAD+ <=> trans-Dodec-2-enoyl-[acp] + NADH + H+ (R04724, EC 1.3.1.9). Catalysed by enoyl-[acyl-carrier protein] reductase I: fabI. Alternatively: Dodecanoyl-[acyl-carrier protein] + NADP+ <=> trans-Dodec-2-enoyl-[acp] + NADPH + H+ (R04725, EC 1.3.1.10). Catalysed by enoyl-[acyl-carrier protein] reductase I: fabI.
(21) Dodecanoyl-[acyl-carrier protein] + Malonyl-[acyl-carrier protein] => 3-Oxotetradecanoyl-[acp]. Dodecanoyl-[acyl-carrier protein] + Malonyl-[acyl-carrier protein] <=> 3-Oxotetradecanoyl-[acp] + CO2 + Acyl-carrier protein (R04726, EC 2.3.1.179, 2.3.1.41). Catalysed by 3-oxoacyl-[acyl-carrier-protein] synthase I: CFBP1590_0444, fabB; 3-oxoacyl-[acyl-carrier-protein] synthase II: CFBP1590_0441, fabF.
(22) 3-Oxotetradecanoyl-[acp] <=> (3R)-3-Hydroxytetradecanoyl-[acyl-carrier protein]. (3R)-3-Hydroxytetradecanoyl-[acyl-carrier protein] + NADP+ <=> 3-Oxotetradecanoyl-[acp] + NADPH + H+ (R04566, EC 1.1.1.100). Catalysed by 3-oxoacyl-[acyl-carrier protein] reductase: fabG, CFBP1590_0904, CFBP1590__1194, CFBP1590__1356, bdcA.
(23) (3R)-3-Hydroxytetradecanoyl-[acyl-carrier protein] <=> trans-Tetradec-2-enoyl-[acp]. (3R)-3-Hydroxytetradecanoyl-[acyl-carrier protein] <=> trans-Tetradec-2-enoyl-[acp] + H2O (R04568, EC 4.2.1.59). Catalysed by 3-hydroxyacyl-[acyl-carrier protein] dehydratase / trans-2-decenoyl-[acyl-carrier protein] isomerase: fabA; 3-hydroxyacyl-[acyl-carrier-protein] dehydratase: fabZ.
(24) trans-Tetradec-2-enoyl-[acp] <=> Tetradecanoyl-[acp]. Tetradecanoyl-[acp] + NAD+ <=> trans-Tetradec-2-enoyl-[acp] + NADH + H+ (R04966, EC 1.3.1.9). Catalysed by enoyl-[acyl-carrier protein] reductase I: fabI. Alternatively: Tetradecanoyl-[acp] + NADP+ <=> trans-Tetradec-2-enoyl-[acp] + NADPH + H+ (R04967, EC 1.3.1.10). Catalysed by enoyl-[acyl-carrier protein] reductase I: fabI.
(25) Tetradecanoyl-[acp] + Malonyl-[acyl-carrier protein] => 3-Oxohexadecanoyl-[acp]. Tetradecanoyl-[acp] + Malonyl-[acyl-carrier protein] <=> 3-Oxohexadecanoyl-[acp] + CO2 + Acyl-carrier protein (R04968, EC 2.3.1.179, 2.3.1.41). Catalysed by 3-oxoacyl-[acyl-carrier-protein] synthase I: CFBP1590_0444, fabB; 3-oxoacyl-[acyl-carrier-protein] synthase II: CFBP1590_0441, fabF.
(26) 3-Oxohexadecanoyl-[acp] <=> (3R)-3-Hydroxypalmitoyl-[acyl-carrier protein]. (3R)-3-Hydroxypalmitoyl-[acyl-carrier protein] + NADP+ <=> 3-Oxohexadecanoyl-[acp] + NADPH + H+ (R04543, EC 1.1.1.100). Catalysed by 3-oxoacyl-[acyl-carrier protein] reductase: fabG, CFBP1590_0904, CFBP1590__1194, CFBP1590__1356, bdcA.
(27) (3R)-3-Hydroxypalmitoyl-[acyl-carrier protein] <=> trans-Hexadec-2-enoyl-[acp]. (3R)-3-Hydroxypalmitoyl-[acyl-carrier protein] <=> trans-Hexadec-2-enoyl-[acp] + H2O (R04544, EC 4.2.1.59). Catalysed by 3-hydroxyacyl-[acyl-carrier protein] dehydratase / trans-2-decenoyl-[acyl-carrier protein] isomerase: fabA; 3-hydroxyacyl-[acyl-carrier-protein] dehydratase: fabZ.
(28) trans-Hexadec-2-enoyl-[acp] <=> Hexadecanoyl-[acp]. Hexadecanoyl-[acp] + NAD+ <=> trans-Hexadec-2-enoyl-[acp] + NADH + H+ (R04969, EC 1.3.1.9). Catalysed by enoyl-[acyl-carrier protein] reductase I: fabI. Alternatively: Hexadecanoyl-[acp] + NADP+ <=> trans-Hexadec-2-enoyl-[acp] + NADPH + H+ (R04970, EC 1.3.1.10). Catalysed by enoyl-[acyl-carrier protein] reductase I: fabI.

Fatty acid biosynthesis, initiation (module M00082, complete in this genome):
(1) Acetyl-CoA <=> Malonyl-CoA. ATP + Acetyl-CoA + HCO3- <=> ADP + Orthophosphate + Malonyl-CoA (R00742, EC 6.4.1.2). Catalysed by acetyl-CoA carboxylase, biotin carboxylase subunit: accC (CFBP1590_0869); acetyl-CoA carboxylase carboxyl transferase subunit alpha: accA (CFBP1590__4030); acetyl-CoA carboxylase carboxyl transferase subunit beta: accD (CFBP1590__3795); acetyl-CoA carboxylase biotin carboxyl carrier protein: accB (CFBP1590_0870); acetyl-CoA/propionyl-CoA/long-chain acyl-CoA carboxylase, biotin carboxylase, biotin carboxyl carrier protein: bccA (CFBP1590__3636).
(2) Malonyl-CoA => Malonyl-[acyl-carrier protein]. Malonyl-CoA + Acyl-carrier protein <=> CoA + Malonyl-[acyl-carrier protein] (R01626, EC 2.3.1.39). Catalysed by [acyl-carrier-protein] S-malonyltransferase: fabD (CFBP1590__3813).
(3) From the substrate of step 1: Acetyl-CoA => Acetyl-[acyl-carrier protein]. Reaction R01624.
(4) Acetyl-[acyl-carrier protein] + Malonyl-[acyl-carrier protein] => Acetoacetyl-[acp]. Reaction R04355 (CFBP1590_0444, fabB, CFBP1590_0441, fabF), as in step 1 of module M00083.
Alternative to steps 3-4: Acetyl-CoA + Malonyl-[acyl-carrier protein] => Acetoacetyl-[acp]. Acetyl-CoA + Malonyl-[acyl-carrier protein] <=> Acetoacetyl-[acp] + CoA + CO2 (R10707, EC 2.3.1.180). Catalysed by 3-oxoacyl-[acyl-carrier-protein] synthase III: CFBP1590__1791, CFBP1590__1818.

Further reactions:
Hexadecanoic acid => Palmitoyl-CoA. ATP + Hexadecanoic acid + CoA <=> AMP + Palmitoyl-CoA + Diphosphate (R01280, EC 6.2.1.3). Catalysed by long-chain-fatty-acid---CoA ligase: CFBP1590_0429, fadD (CFBP1590__1463), fadD (CFBP1590__1464).
Acyl-[acyl-carrier protein] + Malonyl-[acyl-carrier protein] => 3-Oxoacyl-[acyl-carrier protein]. Acyl-[acyl-carrier protein] + Malonyl-[acyl-carrier protein] <=> 3-Oxoacyl-[acyl-carrier protein] + CO2 + Acyl-carrier protein (R02768, EC 2.3.1.179, 2.3.1.41). Catalysed by 3-oxoacyl-[acyl-carrier-protein] synthase I: CFBP1590_0444, fabB; 3-oxoacyl-[acyl-carrier-protein] synthase II: CFBP1590_0441, fabF.
3-Oxoacyl-[acyl-carrier protein] <=> (3R)-3-Hydroxyacyl-[acyl-carrier protein]. (3R)-3-Hydroxyacyl-[acyl-carrier protein] + NADP+ <=> 3-Oxoacyl-[acyl-carrier protein] + NADPH + H+ (R02767, EC 1.1.1.100). Catalysed by 3-oxoacyl-[acyl-carrier protein] reductase: fabG, CFBP1590_0904, CFBP1590__1194, CFBP1590__1356, bdcA.
(3R)-3-Hydroxyacyl-[acyl-carrier protein] <=> trans-2,3-Dehydroacyl-[acyl-carrier protein]. (3R)-3-Hydroxyacyl-[acyl-carrier protein] <=> trans-2,3-Dehydroacyl-[acyl-carrier protein] + H2O (R10208, EC 4.2.1.59). Catalysed by 3-hydroxyacyl-[acyl-carrier protein] dehydratase / trans-2-decenoyl-[acyl-carrier protein] isomerase: fabA; 3-hydroxyacyl-[acyl-carrier-protein] dehydratase: fabZ.
trans-2,3-Dehydroacyl-[acyl-carrier protein] <=> Acyl-[acyl-carrier protein]. Acyl-[acyl-carrier protein] + NAD+ <=> trans-2,3-Dehydroacyl-[acyl-carrier protein] + NADH + H+ (R01403, EC 1.3.1.9). Catalysed by enoyl-[acyl-carrier protein] reductase I: fabI.
trans-2,3-Dehydroacyl-[acyl-carrier protein] <=> Acyl-[acyl-carrier protein]. Acyl-[acyl-carrier protein] + NADP+ <=> trans-2,3-Dehydroacyl-[acyl-carrier protein] + NADPH + H+ (R01404, EC 1.3.1.10). Catalysed by enoyl-[acyl-carrier protein] reductase I: fabI.
Hexadecanoyl-[acp] + Malonyl-[acyl-carrier protein] => 3-Oxostearoyl-[acp]. Hexadecanoyl-[acp] + Malonyl-[acyl-carrier protein] <=> 3-Oxostearoyl-[acp] + Acyl-carrier protein + CO2 (R07762, EC 2.3.1.179, 2.3.1.41). Catalysed by 3-oxoacyl-[acyl-carrier-protein] synthase I: CFBP1590_0444, fabB; 3-oxoacyl-[acyl-carrier-protein] synthase II: CFBP1590_0441, fabF.
3-Oxostearoyl-[acp] <=> (3R)-3-Hydroxyoctadecanoyl-[acyl-carrier protein]. 3-Oxostearoyl-[acp] + NADPH + H+ <=> (3R)-3-Hydroxyoctadecanoyl-[acyl-carrier protein] + NADP+ (R07763, EC 1.1.1.100). Catalysed by 3-oxoacyl-[acyl-carrier protein] reductase: fabG, CFBP1590_0904, CFBP1590__1194, CFBP1590__1356, bdcA.
(3R)-3-Hydroxyoctadecanoyl-[acyl-carrier protein] <=> (2E)-Octadecenoyl-[acp]. (3R)-3-Hydroxyoctadecanoyl-[acyl-carrier protein] <=> (2E)-Octadecenoyl-[acp] + H2O (R07764, EC 2.3.1.-, 4.2.1.-). Catalysed by 3-hydroxyacyl-[acyl-carrier-protein] dehydratase: fabZ.
(2E)-Octadecenoyl-[acp] <=> Octadecanoyl-[acyl-carrier protein]. (2E)-Octadecenoyl-[acp] + NADH + H+ <=> Octadecanoyl-[acyl-carrier protein] + NAD+ (R07765, EC 1.3.1.9). Catalysed by enoyl-[acyl-carrier protein] reductase I: fabI.
trans-Dec-2-enoyl-[acp] <=> cis-Dec-3-enoyl-[acp] (R07639, EC 5.3.3.14). Catalysed by 3-hydroxyacyl-[acyl-carrier protein] dehydratase / trans-2-decenoyl-[acyl-carrier protein] isomerase: fabA.
Long-chain fatty acid => Long-chain acyl-CoA. ATP + Long-chain fatty acid + CoA <=> AMP + Diphosphate + Long-chain acyl-CoA (R00390, EC 6.2.1.3). Catalysed by long-chain-fatty-acid---CoA ligase: CFBP1590_0429, fadD.

Modules complete in this genome:
beta-Oxidation, acyl-CoA synthesis (M00086)
Fatty acid biosynthesis, initiation (M00082)
Fatty acid biosynthesis, elongation (M00083)
